Drug metabolism - cytochrome P450 - Psittacula echo (Mauritius parakeet)
KEGG pathway pech00982
Organism: Psittacula echo (Mauritius parakeet) (Eukaryotes > Animals > Birds > Psittaciformes)
Projected from a reference pathway through KEGG orthologs, so not all of it need apply to this organism.
Only part of this genome's gene assignments is listed here.
Class: Metabolism > Xenobiotics biodegradation and metabolism

[Reactions]
  Aldophosphamide => 4-Glutathionyl cyclophosphamide. Aldophosphamide + Glutathione <=> 4-Glutathionyl cyclophosphamide + H2O (R08280, EC 2.5.1.18). Catalysed by prostaglandin-H2 D-isomerase / glutathione transferase: HPGDS (308228341); glutathione S-transferase kappa 1: GSTK1 (308219390).
  Citalopram aldehyde => Citalopram propionic acid. Citalopram aldehyde + H2O + Oxygen <=> Citalopram propionic acid + Hydrogen peroxide (R08349, EC 1.2.3.1). Catalysed by aldehyde oxidase: LOC308222647 (308222647), LOC308223291 (308223291).
